Pathway: Monobactam biosynthesis - Kyrpidia spormannii
KEGG pathway kyr00261
Organism: Kyrpidia spormannii (Prokaryotes > Bacteria > Bacilli > Kyrpidia)
The steps and any description are KEGG's general ones. This genome's genes are matched to them by orthology.
Class: Metabolism > Biosynthesis of other secondary metabolites

Monobactams are beta-lactam antibiotics containing a monocyclic beta-lactam nucleus, which is structurally different from penicillin and cephalosporin core structures with another fused ring. This diagram shows biosynthesis of nocardicin A, a naturally occurring monobactam, via the pentapeptide formed by condensation of L-4-hydroxyphenylglycine (L-pHPG), L-arginine and L-serine. Other naturally occurring monobactams are also shown but the biosynthetic pathway is not yet fully characterized. Sulfazecin and other 3-aminomonobactamic acid derivatives are derived from serine or threonine, and tabtoxinine-beta-lactam is a phytotoxin. Aztreonam, a synthetic monobactam originally isolated as SQ 26,180 from Chromobacterium violaceum, is the first clinically used monobactam.

Reactions
L-Aspartate => 4-Phospho-L-aspartate. ATP + L-Aspartate <=> ADP + 4-Phospho-L-aspartate (R00480, EC 2.7.2.4). Catalysed by aspartate kinase: CVV65_04610, CVV65_08595.
Sulfate => Adenylyl sulfate. ATP + Sulfate <=> Diphosphate + Adenylyl sulfate (R00529, EC 2.7.7.4). Catalysed by sulfate adenylyltransferase: sat (CVV65_00995).
Pyruvate + L-Aspartate 4-semialdehyde => (2S,4S)-4-Hydroxy-2,3,4,5-tetrahydrodipicolinate. L-Aspartate 4-semialdehyde + Pyruvate <=> (2S,4S)-4-Hydroxy-2,3,4,5-tetrahydrodipicolinate + H2O (R10147, EC 4.3.3.7). Catalysed by 4-hydroxy-tetrahydrodipicolinate synthase: CVV65_01245, CVV65_08565, CVV65_08590.
(2S,4S)-4-Hydroxy-2,3,4,5-tetrahydrodipicolinate => 2,3,4,5-Tetrahydrodipicolinate. 2,3,4,5-Tetrahydrodipicolinate + NAD+ + H2O <=> (2S,4S)-4-Hydroxy-2,3,4,5-tetrahydrodipicolinate + NADH + H+ (R04198, EC 1.17.1.8). Catalysed by 4-hydroxy-tetrahydrodipicolinate reductase: CVV65_07970.
(2S,4S)-4-Hydroxy-2,3,4,5-tetrahydrodipicolinate => 2,3,4,5-Tetrahydrodipicolinate. 2,3,4,5-Tetrahydrodipicolinate + NADP+ + H2O <=> (2S,4S)-4-Hydroxy-2,3,4,5-tetrahydrodipicolinate + NADPH + H+ (R04199, EC 1.17.1.8). Catalysed by 4-hydroxy-tetrahydrodipicolinate reductase: CVV65_07970.

Other genes on the map
CVV65_08600: aspartate-semialdehyde dehydrogenase [K00133; EC 1.2.1.11]
